Alanine and Aspartate Metabolism in Pseudoxanthobacter soli DSM 19599
Subsystem of EMBL GEMs Pseudoxanthobacter soli DSM 19599, a genome-scale metabolic model of Pseudoxanthobacter soli DSM 19599. It holds 8 reactions and 13 genes.
The model file names no subsystems; reactions are grouped by the subsystem or pathway that their identifiers have in BiGG, VMH, KEGG or MetaCyc, so a group may be only a fragment of its pathway.

1. Alanine racemase (ALAR), EC 5.1.1.1
   L-Alanine <-> D-Alanine  (cytosol)
   Genes: WP_073625985.1 or WP_073632423.1 or WP_084563783.1

2. D-Amino acid dehydrogenase (DAAD), EC 1.4.99.1
   D-Alanine + FAD + H2O -> FADH2 + Ammonium + Pyruvate  (cytosol)
   Genes: WP_073632422.1

3. L-alanine transaminase (ALATA_L), EC 2.6.1.2
   2-Oxoglutarate + L-Alanine <-> L-Glutamate + Pyruvate  (cytosol)
   Genes: WP_073625506.1 or WP_073625834.1

4. Aspartate transaminase (ASPTA), EC 2.6.1.1
   2-Oxoglutarate + L-Aspartate <-> L-Glutamate + Oxaloacetate  (cytosol)
   Genes: WP_073625506.1 or WP_073625783.1 or WP_073625899.1 or WP_073627992.1 or WP_073628838.1 or WP_073632412.1

5. E L-alanine-alpha-keto acid aminotransferase (ASPTA6), EC 2.6.1.12
   L-Alanine + Oxaloacetate <-> L-Aspartate + Pyruvate  (cytosol)
   Genes: WP_073628838.1

6. L-aspartate oxidase (ASPO1), EC 1.4.3.2
   L-Aspartate + H2O + O2 -> Hydrogen peroxide + Ammonium + Oxaloacetate  (cytosol)
   Genes: WP_073626524.1

7. L-asparaginase (ASNN), EC 3.5.1.38
   L-Asparagine + H2O -> L-Aspartate + Ammonium  (cytosol)
   Genes: WP_073629696.1

8. L-asparaginase (ASNNpp), EC 3.5.1.38
   L-Asparagine + H2O -> L-Aspartate + Ammonium  (periplasm)
   Genes: WP_073629696.1